One subsystem of EMBL GEMs Atopostipes suicloacalis DSM 15692, a genome-scale metabolic model of Atopostipes suicloacalis DSM 15692: 10 reactions and 2 genes.
The model file names no subsystems; reactions are grouped by the subsystem or pathway that their identifiers have in BiGG, VMH, KEGG or MetaCyc, so a group may be only a fragment of its pathway.

1. Chorismate mutase, EC 5.4.99.5
   Chorismate → Prephenate  (cytosol)
   Genes: WP_073297861.1

2. Prephenate dehydrogenase, EC 1.3.1.12
   NAD+ + Prephenate → 3-(4-Hydroxyphenyl)pyruvate + CO2 + NADH  (cytosol)
   Genes: WP_073297863.1

3. Indolepyruvate ferredoxin oxidoreductase (hydroxyphenylpyvurate)
   3-(4-Hydroxyphenyl)pyruvate + CoA + Ferredoxin (oxidized form 4:2) ⇌ CO2 + H+ + 4 Hydroxyphenylacetyl CoA C29H42N7O18P3S + Ferredoxin (reduced form 4:2)  (cytosol)

4. Tyrosine transaminase, EC 2.6.1.1, 2.6.1.5, 2.6.1.57
   2-Oxoglutarate + L-Tyrosine ⇌ 3-(4-Hydroxyphenyl)pyruvate + L-Glutamate  (cytosol)

5. Phenylalanine transaminase, EC 2.6.1.9
   2-Oxoglutarate + L-Phenylalanine ⇌ L-Glutamate + Phenylpyruvate  (cytosol)

6. Prephenate dehydratase, EC 4.2.1.91
   H+ + Prephenate → CO2 + H2O + Phenylpyruvate  (cytosol)
   Genes: WP_073297861.1

7. 3-deoxy-D-arabino-heptulosonate 7-phosphate synthetase, EC 2.5.1.54
   D-Erythrose 4-phosphate + H2O + Phosphoenolpyruvate → 2-Dehydro-3-deoxy-D-arabino-heptonate 7-phosphate + Phosphate  (cytosol)

8. 3-dehydroquinate synthase, EC 4.2.3.4
   2-Dehydro-3-deoxy-D-arabino-heptonate 7-phosphate → 3-Dehydroquinate + Phosphate  (cytosol)

9. Quinate dehydrogenase, EC 1.1.1.282
   NAD+ + Quinate ⇌ 3-Dehydroquinate + 2 H+ + NADH  (cytosol)

10. Indole 3 pyruvate decarboxylase, EC 4.1.1.74
   H+ + Indolepyruvate ⇌ CO2 + Indole 3 acetaldehyde  (cytosol)

Subsystem: Tyrosine, Tryptophan, and Phenylalanine Metabolism